ubiquinol-6 biosynthesis from 4-aminobenzoate (yeast) in Scytosiphon promiscuus
Subsystem of 16bestgem Scytosiphon promiscuus MALE, a genome-scale metabolic model of Scytosiphon promiscuus. It holds 3 reactions and 7 genes.

1. p-aminobenzoate:hexaprenyldiphosphate heaxaprenyltransferase
   all-trans-hexaprenyl diphosphate + 4-aminobenzoate -> 3-all trans-hexaprenyl-4-aminobenzoate + diphosphate  (cytosol)
   Genes: (S_promiscuus_M_contig4_12024_1) or (S_promiscuus_M_contig19_4616_1) or (S_promiscuus_M_contig4_12025_1) or (S_promiscuus_M_contig9_18986_1 and S_promiscuus_M_contig9_18987_1)

2. 3-demethylubiquinol-6 3-O-methyltransferase
   S-adenosyl-L-methionine + 3-demethylubiquinol-6 -> H+ + ubiquinol-6 + S-adenosyl-L-homocysteine  (cytosol)
   Genes: S_promiscuus_M_contig8_18096_1

3. RXN3O-54
   2-all trans-hexaprenyl-6-methoxyhydroquinone + S-adenosyl-L-methionine -> H+ + 2-all-trans-hexaprenyl-6-methoxy-3-methyl-1,4-benzoquinol + S-adenosyl-L-homocysteine  (cytosol)
   Genes: S_promiscuus_M_contig29_8401_1